UDP-N-acetyl-alpha-D-glucosamine biosynthesis in Serpentinicella alkaliphila

Class: Nucleotide-sugar biosynthesis. Proteins placed by automatic annotation (unreviewed entries).

Sub-pathway: UDP-N-acetyl-alpha-D-glucosamine from N-acetyl-alpha-D-glucosamine 1-phosphate
Step 1 of 1: UDP-N-acetylglucosamine diphosphorylase (EC 2.7.7.23); glucosamine-1-phosphate N-acetyltransferase (EC 2.3.1.157). Genes: glmU (EDD79_10232, A0A4R2TEG9)
  N-acetyl-alpha-D-glucosamine 1-phosphate + UTP + H(+) = UDP-N-acetyl-alpha-D-glucosamine + diphosphate [RHEA:13509]
  alpha-D-glucosamine 1-phosphate + acetyl-CoA = N-acetyl-alpha-D-glucosamine 1-phosphate + CoA + H(+) [RHEA:13725]
